2-deoxy-D-ribose 1-phosphate degradation in Dromaius novaehollandiae

Class: Carbohydrate degradation. Proteins placed by automatic annotation (unreviewed entries).

Sub-pathway: D-glyceraldehyde 3-phosphate and acetaldehyde from 2-deoxy-alpha-D-ribose 1-phosphate
Step 2 of 2: deoxyribose-phosphate aldolase (EC 4.1.2.4). Genes: DERA (A0A8C4P5H7)
  2-deoxy-D-ribose 5-phosphate = D-glyceraldehyde 3-phosphate + acetaldehyde [RHEA:12821]
